D-Glutamine and D-glutamate metabolism in unclassified Roseburia (metagenomic species pangenome msp_1055)
Subsystem of Gut microbiome atlas model msp_1055, a genome-scale metabolic model of unclassified Roseburia (metagenomic species pangenome msp_1055). It holds 3 reactions.
The model file names no subsystems; reactions are grouped by the subsystem or pathway that their identifiers have in BiGG, VMH, KEGG or MetaCyc, so a group may be only a fragment of its pathway.

- L-Glutamate <-> D-Glutamate in the cytosol. L-Glutamate racemase (EC 5.1.1.3), no gene assigned.
- ATP + D-Glutamate + UDP-N-acetylmuramoyl-L-alanine -> ADP + Phosphate + H+ + UDP-N-acetylmuramoyl-L-alanyl-D-glutamate in the cytosol. UDP-N-acetylmuramoyl-L-alanine:D-glutamate ligase(ADP-forming) (EC 6.3.2.9), no gene assigned.
- ATP + L-Alanine + UDP-MurNAc -> ADP + Phosphate + H+ + UDP-N-acetylmuramoyl-L-alanine in the cytosol. UDP-N-acetylmuramate:L-alanine ligase (ADP-forming) (EC 6.3.2.8), no gene assigned.